Glycine and Serine Metabolism in Methylocystis parvus OBBP
Subsystem of EMBL GEMs Methylocystis parvus OBBP, a genome-scale metabolic model of Methylocystis parvus OBBP. It holds 5 reactions and 6 genes.
The model file names no subsystems; reactions are grouped by the subsystem or pathway that their identifiers have in BiGG, VMH, KEGG or MetaCyc, so a group may be only a fragment of its pathway.

- L-Serine + 5,6,7,8-Tetrahydrofolate ⇌ Glycine + H2O + 5,10-Methylenetetrahydrofolate in the cytosol. Glycine hydroxymethyltransferase, reversible (EC 2.1.2.1), encoded by WP_016919066.1 or WP_016921957.1.
- Acetyl-CoA + Glycine ⇌ L-2-Amino-3-oxobutanoate + CoA in the cytosol. Glycine C-acetyltransferase (EC 2.3.1.37), encoded by WP_016919797.1.
- ATP + (R)-Glycerate → D-Glycerate 2-phosphate + ADP + H+ in the cytosol. Glycerate kinase (EC 2.7.1.31), encoded by WP_016922074.1.
- 3-Phospho-D-glycerate + NAD+ → 3-Phosphohydroxypyruvate + H+ + NADH in the cytosol. Phosphoglycerate dehydrogenase (EC 1.1.1.95), encoded by WP_016918547.1.
- 3-Phosphohydroxypyruvate + L-Glutamate → 2-Oxoglutarate + O-Phospho-L-serine in the cytosol. Phosphoserine transaminase (EC 2.6.1.52), encoded by WP_016918544.1.